Glucagon signaling in metabolic regulation

Organism: Saccharomyces cerevisiae
Source: Reactome R-SCE-163359; GO: cellular response to glucagon stimulus (GO:0071377)

Inferred computationally, by protein orthology, from the curated human pathway; names of forms and residue numbers follow that pathway's proteins.

References, PMID: 12626323

Parent pathway: Integration of energy metabolism
Sub-pathways:
- PKA activation in glucagon signalling

Genes (sub-pathways included) (4): BCY1, TPK1, TPK2, TPK3